Organism: Zoysia japonica

Inferred computationally, by protein orthology, from the curated rice pathway; names of forms and residue numbers follow that pathway's proteins.

Steps in order:

1. aspartate kinase
Equation: L-Asp + ATP => L-aspartyl-4-phosphate + ADP
Takes place in: cytosol
Catalyst: aspartate kinase, aspartate kinase activity (EC 2.7.2.4)
Where:
  L-Asp = L-aspartate(1-)
  L-aspartyl-4-phosphate = 4-phospho-L-aspartic acid
  aspartate kinase = any of Zjn_sc00009.1.g01900.1.sm.mkhc, Homologues of bifunctional aspartokinase/homoserine dehydrogenase (LOC_OS08G25390.1)
  Homologues of bifunctional aspartokinase/homoserine dehydrogenase (LOC_OS08G25390.1) = any of Zjn_sc00014.1.g10040.1.sm.mkhc, Zjn_sc00099.1.g00090.1.sm.mkhc
Next: step 2
Leads on, in another pathway, to: aspartate-semialdehyde dehydrogenase plastidic

2. aspartate-semialdehyde dehydrogenase
Equation: L-aspartyl-4-phosphate + NADPH + H+ => L-aspartate-semialdehyde + NADP+ + Pi
Takes place in: cytosol
Catalyst: aspartate-semialdehyde dehydrogenase, aspartate-semialdehyde dehydrogenase (NADP+) activity (EC 1.2.1.11)
Where:
  L-aspartate-semialdehyde = L-aspartic 4-semialdehyde
  aspartate-semialdehyde dehydrogenase = any of Zjn_sc00019.1.g02080.1.sm.mkhc, Zjn_sc00013.1.g04950.1.sm.mkhc
Next: step 3
Leads on, in another pathway, to: homoserine dehydrogenase

3. dihydrodipicolinate synthase
Equation: L-aspartate-semialdehyde + PYR => L-2,3-dihydrodipicolinate + 2 H2O
Takes place in: cytosol
Catalyst: Zjn_sc00040.1.g01770.1.sm.mk, 4-hydroxy-tetrahydrodipicolinate synthase activity (EC 4.3.3.7)
Where:
  PYR = pyruvate
  L-2,3-dihydrodipicolinate = (S)-2,3-dihydrodipicolinic acid
Next: step 4
Leads on, in another pathway, to: dihydrodipicolinate reductase plastidic

4. dihydrodipicolinate reductase
Equation: L-2,3-dihydrodipicolinate + NAD(P)H + H+ => tetrahydrodipicolinate + NAD(P)+
Takes place in: cytosol
Catalyst: dihydrodipicolinate reductase, 4-hydroxy-tetrahydrodipicolinate reductase activity (EC 1.17.1.8)
Where:
  NAD(P)H = any of NADH, NADPH
  tetrahydrodipicolinate = (S)-2,3,4,5-tetrahydrodipicolinate(2-)
  NAD(P)+ = any of NAD+, NADP+
  dihydrodipicolinate reductase = any of Zjn_sc00002.1.g16820.1.sm.mk, Zjn_sc00019.1.g02080.1.sm.mkhc, Homologues of dihydrodipicolinate reductase (LOC_OS02G24020.1), Homologues of uncharacterized protein ycf39 (LOC_OS08G44000.1), Homologues of glyceraldehyde-3-phosphate dehydrogenase (LOC_OS04G40950.1), Homologues of glyceraldehyde-3-phosphate dehydrogenase (LOC_OS08G03290.1)
  Homologues of dihydrodipicolinate reductase (LOC_OS02G24020.1) = any of Zjn_sc00002.1.g08480.1.am.mkhc, Zjn_sc00020.1.g04150.1.sm.mk
  Homologues of uncharacterized protein ycf39 (LOC_OS08G44000.1) = any of Zjn_sc00078.1.g02950.1.sm.mkhc, Zjn_sc00015.1.g07650.1.am.mkhc
  Homologues of glyceraldehyde-3-phosphate dehydrogenase (LOC_OS04G40950.1) = any of Zjn_sc00071.1.g01080.1.sm.mkhc, Zjn_sc00037.1.g03630.1.sm.mkhc, Zjn_sc00063.1.g03100.1.sm.mkhc, Zjn_sc00017.1.g01250.1.sm.mkhc, Zjn_sc00037.1.g02320.1.sm.mkhc, Zjn_sc00045.1.g03190.1.sm.mkhc
  Homologues of glyceraldehyde-3-phosphate dehydrogenase (LOC_OS08G03290.1) = any of Zjn_sc00071.1.g01080.1.sm.mkhc, Zjn_sc00037.1.g03630.1.sm.mkhc, Zjn_sc00063.1.g03100.1.sm.mkhc, Zjn_sc00017.1.g01250.1.sm.mkhc, Zjn_sc00037.1.g02320.1.sm.mkhc, Zjn_sc00045.1.g03190.1.sm.mkhc
Leads on, in another pathway, to: diaminopimelate aminotransferase plastidic

5. diaminopimelate epimerase
Equation: L,L-diaminopimelate => meso-diaminopimelate
Takes place in: cytosol
Catalyst: Homologues of diaminopimelate epimerase (LOC_OS12G37960.1), diaminopimelate epimerase activity (EC 5.1.1.7)
Where:
  L,L-diaminopimelate = LL-2,6-diaminopimelic acid
  meso-diaminopimelate = meso-2,6-diaminopimelic acid
  Homologues of diaminopimelate epimerase (LOC_OS12G37960.1) = any of Zjn_sc00038.1.g02440.1.sm.mkhc, Zjn_sc00128.1.g00730.1.sm.mkhc
Next: step 6
Leads on, in another pathway, to: diaminopimelate decarboxylase plastidic

6. diaminopimelate decarboxylase
Equation: meso-diaminopimelate => CO2 + L-Lys
Takes place in: cytosol
Catalyst: Homologues of pyridoxal-dependent decarboxylase protein (LOC_OS02G24354.1), diaminopimelate decarboxylase activity (EC 4.1.1.20)
Where:
  L-Lys = L-lysinium(1+)
  Homologues of pyridoxal-dependent decarboxylase protein (LOC_OS02G24354.1) = any of Zjn_sc00050.1.g01100.1.am.mk, Zjn_sc00020.1.g04190.1.sm.mkhc, Zjn_sc00050.1.g00200.1.sm.mk, Zjn_sc00177.1.g00370.1.am.mk

Genes (23): Zjn_sc00002.1.g08480.1.am.mkhc, Zjn_sc00002.1.g16820.1.sm.mk, Zjn_sc00009.1.g01900.1.sm.mkhc, Zjn_sc00013.1.g04950.1.sm.mkhc, Zjn_sc00014.1.g10040.1.sm.mkhc, Zjn_sc00015.1.g07650.1.am.mkhc, Zjn_sc00017.1.g01250.1.sm.mkhc, Zjn_sc00019.1.g02080.1.sm.mkhc, Zjn_sc00020.1.g04150.1.sm.mk, Zjn_sc00020.1.g04190.1.sm.mkhc, Zjn_sc00037.1.g02320.1.sm.mkhc, Zjn_sc00037.1.g03630.1.sm.mkhc, Zjn_sc00038.1.g02440.1.sm.mkhc, Zjn_sc00040.1.g01770.1.sm.mk, Zjn_sc00045.1.g03190.1.sm.mkhc, Zjn_sc00050.1.g00200.1.sm.mk, Zjn_sc00050.1.g01100.1.am.mk, Zjn_sc00063.1.g03100.1.sm.mkhc, Zjn_sc00071.1.g01080.1.sm.mkhc, Zjn_sc00078.1.g02950.1.sm.mkhc, Zjn_sc00099.1.g00090.1.sm.mkhc, Zjn_sc00128.1.g00730.1.sm.mkhc, Zjn_sc00177.1.g00370.1.am.mk

Pathway: Lysine biosynthesis I
Plant Reactome R-ZJA-1119273; GO: obsolete L-lysine biosynthetic process via diaminopimelate and N-succinyl-2-amino-6-ketopimelate (GO:0033359)

Parent pathway: Amino acid biosynthesis